Virion - Ebolavirus, Lyssavirus and Morbillivirus - Dinoponera quadriceps
KEGG pathway dqu03265
Organism: Dinoponera quadriceps (Eukaryotes > Animals > Insects > Hymenoptera)
The steps and any description are KEGG's general ones. This genome's genes are matched to them by orthology.
Class: Genetic Information Processing > Information processing in viruses

## Genes
Npc1a (106747617): Niemann-Pick C1 protein isoform X1 [K12385]
106749376: Niemann-Pick C1 protein-like [K12385]
106747084: Niemann-Pick C1 protein-like [K12385]
Fas2 (106745934): fasciclin-2 isoform X1 [K06491]
